# Pyrimidine metabolism - Campylobacter geochelonis
KEGG pathway cgeo00240
Organism: Campylobacter geochelonis (Prokaryotes > Bacteria > Campylobacterota > Campylobacter)
Derived from the reference map by orthology, which does not show that the pathway is active here.
Class: Metabolism > Nucleotide metabolism

Pyrimidine ribonucleotide biosynthesis, UMP => UDP/UTP,CDP/CTP (module M00052, complete in this genome)
1. UMP <=> UDP. ATP + UMP <=> ADP + UDP (R00158, EC 2.7.4.22). Catalysed by uridylate kinase: pyrH (CGEO_1405).
2. UDP <=> UTP. ATP + UDP <=> ADP + UTP (R00156, EC 2.7.4.6). Catalysed by nucleoside-diphosphate kinase: ndk (CGEO_0308).
3. UTP => CTP. ATP + UTP + Ammonia <=> ADP + Orthophosphate + CTP (R00571, EC 6.3.4.2). Catalysed by CTP synthase: pyrG (CGEO_0073). Alternatively: ATP + UTP + L-Glutamine + H2O <=> ADP + Orthophosphate + CTP + L-Glutamate (R00573, EC 6.3.4.2). Catalysed by CTP synthase: pyrG.
4. CTP <=> CDP. ATP + CDP <=> ADP + CTP (R00570, EC 2.7.4.6). Catalysed by nucleoside-diphosphate kinase: ndk.

Deoxyribonucleotide biosynthesis, ADP/GDP/CDP/UDP => dATP/dGTP/dCTP/dUTP (module M00053, complete in this genome)
1. ADP => dADP. dADP + Thioredoxin disulfide + H2O <=> Thioredoxin + ADP (R02017, EC 1.17.4.1). Catalysed by ribonucleoside-diphosphate reductase alpha chain: nrdA (CGEO_0103); ribonucleoside-diphosphate reductase beta chain: nrdB (CGEO_0088).
2. dADP => dATP. ATP + dADP <=> ADP + dATP (R01137, EC 2.7.4.6). Catalysed by nucleoside-diphosphate kinase: ndk.
3. New starting compound: GDP => dGDP. dGDP + Thioredoxin disulfide + H2O <=> GDP + Thioredoxin (R02019, EC 1.17.4.1). Catalysed by ribonucleoside-diphosphate reductase alpha chain: nrdA; ribonucleoside-diphosphate reductase beta chain: nrdB.
4. dGDP => dGTP. ATP + dGDP <=> ADP + dGTP (R01857, EC 2.7.4.6). Catalysed by nucleoside-diphosphate kinase: ndk.
5. New starting compound: CDP => dCDP. dCDP + Thioredoxin disulfide + H2O <=> Thioredoxin + CDP (R02024, EC 1.17.4.1). Catalysed by ribonucleoside-diphosphate reductase alpha chain: nrdA; ribonucleoside-diphosphate reductase beta chain: nrdB.
6. dCDP <=> dCTP. ATP + dCDP <=> ADP + dCTP (R02326, EC 2.7.4.6). Catalysed by nucleoside-diphosphate kinase: ndk.
7. New starting compound: UDP => dUDP. dUDP + Thioredoxin disulfide + H2O <=> Thioredoxin + UDP (R02018, EC 1.17.4.1). Catalysed by ribonucleoside-diphosphate reductase alpha chain: nrdA; ribonucleoside-diphosphate reductase beta chain: nrdB.
8. dUDP <=> dUTP. ATP + dUDP <=> ADP + dUTP (R02331, EC 2.7.4.6). Catalysed by nucleoside-diphosphate kinase: ndk.

De novo pyrimidine biosynthesis, glutamine (+ PRPP) => UMP (module M00051, partly present)
1. L-Glutamine => Carbamoyl phosphate. 2 ATP + L-Glutamine + HCO3- + H2O <=> 2 ADP + Orthophosphate + L-Glutamate + Carbamoyl phosphate (R00575, EC 6.3.5.5). Catalysed by carbamoyl-phosphate synthase large subunit: carB (CGEO_0258); carbamoyl-phosphate synthase small subunit: carA (CGEO_1714).
2. Carbamoyl phosphate => N-Carbamoyl-L-aspartate. Carbamoyl phosphate + L-Aspartate <=> Orthophosphate + N-Carbamoyl-L-aspartate (R01397, EC 2.1.3.2). Catalysed by aspartate carbamoyltransferase catalytic subunit: pyrB (CGEO_0447).
3. N-Carbamoyl-L-aspartate <=> (S)-Dihydroorotate. (S)-Dihydroorotate + H2O <=> N-Carbamoyl-L-aspartate (R01993, EC 3.5.2.3). Catalysed by dihydroorotase: pyrC2 (CGEO_0448).
4. (S)-Dihydroorotate <=> Orotate. (S)-Dihydroorotate + Quinone <=> Orotate + Hydroquinone (R01868, EC 1.3.5.2). Catalysed by dihydroorotate dehydrogenase: pyrD (CGEO_1017).
5. Orotate + 5-Phospho-alpha-D-ribose 1-diphosphate <=> Orotidine 5'-phosphate. Orotidine 5'-phosphate + Diphosphate <=> Orotate + 5-Phospho-alpha-D-ribose 1-diphosphate (R01870, EC 2.4.2.10). Catalysed by orotate phosphoribosyltransferase: pyrE (CGEO_0019).
6. Orotidine 5'-phosphate => UMP. Orotidine 5'-phosphate <=> UMP + CO2 (R00965, EC 4.1.1.23). Catalysed by orotidine-5'-phosphate decarboxylase: pyrF (CGEO_1545).

Pyrimidine deoxyribonucleotide biosynthesis, UDP => dTTP (module M00938, partly present)
1. UDP => dUDP. Reaction R02018 (nrdA, nrdB), as in step 7 of module M00053.
2. dUDP <=> dUTP. Reaction R02331 (ndk), as in step 8 of module M00053.
3. dUTP => dUMP. Reaction R02100. No gene is listed for this step.
4. dUMP => dTMP. 5,10-Methylenetetrahydrofolate + dUMP + NADPH + H+ <=> Tetrahydrofolate + dTMP + NADP+ (R06613, EC 2.1.1.148). Catalysed by thymidylate synthase (FAD): thyX (CGEO_1969).
5. dTMP => dTDP. ATP + dTMP <=> ADP + dTDP (R02094, EC 2.7.4.9). Catalysed by dTMP kinase: tmk (CGEO_0990).
6. dTDP <=> dTTP. ATP + dTDP <=> ADP + dTTP (R02093, EC 2.7.4.6). Catalysed by nucleoside-diphosphate kinase: ndk.

Further reactions
  3-Oxopropanoate => 3-Hydroxypropanoate. 3-Hydroxypropanoate + NADP+ <=> 3-Oxopropanoate + NADPH + H+ (R09289, EC 1.1.1.-). Catalysed by 3-hydroxy acid dehydrogenase / malonic semialdehyde reductase: CGEO_0848.
  Uracil => UMP. UMP + Diphosphate <=> Uracil + 5-Phospho-alpha-D-ribose 1-diphosphate (R00966, EC 2.4.2.9). Catalysed by uracil phosphoribosyltransferase: upp (CGEO_1808).
  UMP => Uridine. UMP + H2O <=> Uridine + Orthophosphate (R00963, EC 3.1.3.5). Catalysed by 5'/3'-nucleotidase: umpG (CGEO_0281).
  dUMP => dUDP. ATP + dUMP <=> ADP + dUDP (R02098, EC 2.7.4.9). Catalysed by dTMP kinase: tmk.
  dUMP => Deoxyuridine. dUMP + H2O <=> Deoxyuridine + Orthophosphate (R02102, EC 3.1.3.5). Catalysed by 5'/3'-nucleotidase: umpG.
  dTMP => Thymidine. dTMP + H2O <=> Thymidine + Orthophosphate (R01569, EC 3.1.3.5). Catalysed by 5'/3'-nucleotidase: umpG.
  dTTP => dTMP. dTTP + H2O <=> dTMP + Diphosphate (R11323, EC 3.6.1.-). Catalysed by nucleoside triphosphate pyrophosphatase: maf (CGEO_0622).
  UTP => UMP. UTP + H2O <=> UMP + Diphosphate (R00662, EC 3.6.1.-). Catalysed by nucleoside triphosphate pyrophosphatase: maf.
  UTP => dUTP. UTP + Formate <=> dUTP + CO2 + H2O (R11635, EC 1.1.98.6). Catalysed by ribonucleoside-triphosphate reductase (formate): nrdD2 (CGEO_0085).
  CTP => CMP. CTP + H2O <=> CMP + Diphosphate (R00515, EC 3.6.1.-). Catalysed by nucleoside triphosphate pyrophosphatase: maf.
  CMP => Cytidine. CMP + H2O <=> Cytidine + Orthophosphate (R00511, EC 3.1.3.5). Catalysed by 5'/3'-nucleotidase: umpG.
  dCMP => Deoxycytidine. dCMP + H2O <=> Deoxycytidine + Orthophosphate (R01664, EC 3.1.3.5). Catalysed by 5'/3'-nucleotidase: umpG.
  2'-Deoxy-5-hydroxymethylcytidine-5'-diphosphate => 2'-Deoxy-5-hydroxymethylcytidine-5'-triphosphate. 2'-Deoxy-5-hydroxymethylcytidine-5'-diphosphate + ATP <=> 2'-Deoxy-5-hydroxymethylcytidine-5'-triphosphate + ADP (R00139, EC 2.7.4.6). Catalysed by nucleoside-diphosphate kinase: ndk.
  dCTP => dUTP. dCTP + H2O <=> dUTP + Ammonia (R02325, EC 3.5.4.13). Catalysed by dCTP deaminase: dcd (CGEO_1829).
  CTP => dCTP. CTP + Formate <=> dCTP + CO2 + H2O (R11636, EC 1.1.98.6). Catalysed by ribonucleoside-triphosphate reductase (formate): nrdD2.
  2',3'-Cyclic UMP => 3'-UMP. 2',3'-Cyclic UMP + H2O <=> 3'-UMP (R03538, EC 3.1.4.16). Catalysed by 2',3'-cyclic-nucleotide 2'-phosphodiesterase: CGEO_0668.
  3'-UMP => Uridine. 3'-UMP + H2O <=> Uridine + Orthophosphate (R01877, EC 3.1.3.6). Catalysed by 5'/3'-nucleotidase: umpG.
  2',3'-Cyclic CMP => 3'-CMP. 2',3'-Cyclic CMP + H2O <=> 3'-CMP (R03929, EC 3.1.4.16). Catalysed by 2',3'-cyclic-nucleotide 2'-phosphodiesterase: CGEO_0668.
  3'-CMP => Cytidine. 3'-CMP + H2O <=> Cytidine + Orthophosphate (R02370, EC 3.1.3.6). Catalysed by 5'/3'-nucleotidase: umpG.

Modules complete in this genome
  Pyrimidine ribonucleotide biosynthesis, UMP => UDP/UTP,CDP/CTP (M00052)
  Deoxyribonucleotide biosynthesis, ADP/GDP/CDP/UDP => dATP/dGTP/dCTP/dUTP (M00053)
